AGORA2 Bacteroides helcogenes P 36 108: Cell wall biosynthesis
Organism: Bacteroides helcogenes P 36 108
30 reactions and 23 genes.

- 45 D-alanine + 45 ATP + Prenol-45n teichoic acid => 45 AMP + 45 Water + 45 Diphosphate + Prenol-45n teichoic acid-alanine substituted in the cytosol. D-alanine-polyphosphoribitol ligase, encoded by unknown gene and BACHE_RS04605 and unknown genes. MetaNetX MNXR28649.
- Acetyl-CoA + D-Glucosamine 1-phosphate => N-Acetyl-D-glucosamine 1-phosphate + Coenzyme A + proton in the cytosol. glucosamine-1-phosphate N-acetyltransferase (EC 2.3.1.157), no gene assigned. MetaNetX MNXR2417.
- ATP + Ammonium + Undecaprenyl-diphospho-N-acetylmuramoyl-(N-acetylglucosamine)-L-alanyl-D-glutamyl-L-lysyl-D-alanyl-D-alanine => ADP + proton + hydrogenphosphate + Undecaprenyl-diphospho-N-acetylmuramoyl-(N-acetylglucosamine)-L-alanyl-D-glutaminyl-L-lysyl-D-alanyl-D-alanine in the cytosol. glutamine synthetase (uaaAgld) (EC 6.3.1.2), encoded by BACHE_RS02905. MetaNetX MNXR83019.
- D-Glucosamine 1-phosphate <=> D-Glucosamine 6-phosphate in the cytosol. phosphoglucosamine mutase (EC 5.4.2.10), encoded by BACHE_RS00210. MetaNetX MNXR4183.
- dTDP-4-dehydro-6-deoxy-alpha-D-glucose(2-) => dTDP-4-dehydro-6-deoxy-L-mannose(2-) in the cytosol. DTDP-4-Dehydrorhamnose 3, 5-Epimerase (EC 5.1.3.13), encoded by BACHE_RS11550 or BACHE_RS09780. MetaNetX MNXR74752.
- Myristoyllipoteichoic acid (n=24), linked, unsubstituted + 24 UDP-N-acetyl-alpha-D-glucosamine(2-) <=> 24 proton + Myristoyllipoteichoic acid (n=24), linked, N-acetyl-D-glucosamine + 24 UDP in the cytosol. myristoyl-lipoteichoic acid synthesis (n=24), linked, N-acetylglucosamine substituted (EC 2.7.8.-), encoded by BACHE_RS11135 or BACHE_RS09845 or BACHE_RS14560 or BACHE_RS10750. MetaNetX MNXR67455.
- Palmitoyllipoteichoic acid (n=24), linked, unsubstituted + 24 UDP-N-acetyl-alpha-D-glucosamine(2-) <=> 24 proton + Palmitoyllipoteichoic acid (n=24), linked, N-acetyl-D-glucosamine + 24 UDP in the cytosol. palmitoyl-lipoteichoic acid synthesis (n=24), linked, N-acetylglucosamine substituted (EC 2.7.8.-), encoded by BACHE_RS14560 or BACHE_RS10750 or BACHE_RS09845 or BACHE_RS11135. MetaNetX MNXR67454.
- Stearoyllipoteichoic acid (n=24), linked, unsubstituted + 24 UDP-N-acetyl-alpha-D-glucosamine(2-) <=> 24 proton + Stearoyllipoteichoic acid (n=24), linked, N-acetyl-D-glucosamine + 24 UDP in the cytosol. stearoyl-lipoteichoic acid synthesis (n=24), linked, N-acetylglucosamine substituted (EC 2.7.8.-), encoded by BACHE_RS11135 or BACHE_RS09845 or BACHE_RS14560 or BACHE_RS10750. MetaNetX MNXR67456.
- Anteisopentadecanoyllipoteichoic acid (n=24), linked, unsubstituted + 24 UDP-N-acetyl-alpha-D-glucosamine(2-) <=> Anteisopentadecanoyllipoteichoic acid (n=24), linked, N-acetyl-D-glucosamine + 24 proton + 24 UDP in the cytosol. anteisopentadecanoyl-lipoteichoic acid synthesis (n=24), linked, N-acetylglucosamine substituted (EC 2.7.8.-), encoded by BACHE_RS09845 or BACHE_RS14560 or BACHE_RS10750 or BACHE_RS11135. MetaNetX MNXR67461.
- Anteisoheptadecanoyllipoteichoic acid (n=24), linked, unsubstituted + 24 UDP-N-acetyl-alpha-D-glucosamine(2-) <=> Anteisoheptadecanoyllipoteichoic acid (n=24), linked, N-acetyl-D-glucosamine + 24 proton + 24 UDP in the cytosol. anteisoheptadecanoyl-lipoteichoic acid synthesis (n=24), linked, N-acetylglucosamine substituted (EC 2.7.8.-), encoded by BACHE_RS09845 or BACHE_RS14560 or BACHE_RS10750 or BACHE_RS11135. MetaNetX MNXR67458.
- Isotetradecanoyllipoteichoic acid (n=24), linked, unsubstituted + 24 UDP-N-acetyl-alpha-D-glucosamine(2-) <=> 24 proton + Isotetradecanoyllipoteichoic acid (n=24), linked, N-acetyl-D-glucosamine + 24 UDP in the cytosol. isotetradecanoyl-lipoteichoic acid synthesis (n=24), linked, N-acetylglucosamine substituted (EC 2.7.8.-), encoded by BACHE_RS09845 or BACHE_RS10750 or BACHE_RS14560 or BACHE_RS11135. MetaNetX MNXR67459.
- Isopentadecanoyllipoteichoic acid (n=24), linked, unsubstituted + 24 UDP-N-acetyl-alpha-D-glucosamine(2-) <=> 24 proton + Isopentadecanoyllipoteichoic acid (n=24), linked, N-acetyl-D-glucosamine + 24 UDP in the cytosol. isopentadecanoyl-lipoteichoic acid synthesis (n=24), linked, N-acetylglucosamine substituted (EC 2.7.8.-), encoded by BACHE_RS11135 or BACHE_RS09845 or BACHE_RS10750 or BACHE_RS14560. MetaNetX MNXR67460.
- Isohexadecanoyllipoteichoic acid (n=24), linked, unsubstituted + 24 UDP-N-acetyl-alpha-D-glucosamine(2-) <=> 24 proton + Isohexadecanoyllipoteichoic acid (n=24), linked, N-acetyl-D-glucosamine + 24 UDP in the cytosol. isohexadecanoyl-lipoteichoic acid synthesis (n=24), linked, N-acetylglucosamine substituted (EC 2.7.8.-), encoded by BACHE_RS10750 or BACHE_RS14560 or BACHE_RS09845 or BACHE_RS11135. MetaNetX MNXR67462.
- Isoheptadecanoyllipoteichoic acid (n=24), linked, unsubstituted + 24 UDP-N-acetyl-alpha-D-glucosamine(2-) <=> 24 proton + Isoheptadecanoyllipoteichoic acid (n=24), linked, N-acetyl-D-glucosamine + 24 UDP in the cytosol. isoheptadecanoyl-lipoteichoic acid synthesis (n=24), linked, N-acetylglucosamine substituted (EC 2.7.8.-), encoded by BACHE_RS09845 or BACHE_RS14560 or BACHE_RS10750 or BACHE_RS11135. MetaNetX MNXR67457.
- 45 UDP-N-acetyl-D-galactosamine(2-) + 45 UDP-D-glucuronate <=> 45 proton + teichuronic acid (GlcA + GalNac, 45 repeating unit) + 45 UDP + 45 UMP in the cytosol. teichuronic acid n=45 unlinked GalNAc-GlcA repeated, encoded by unknown genes and BACHE_RS10185 and (BACHE_RS02745 or BACHE_RS12815) and unknown genes. MetaNetX MNXR67395.
- proton + Nicotinamide adenine dinucleotide phosphate - reduced + UDP-N-acetyl-3-O-(1-carboxyvinyl)-D-glucosamine => Nicotinamide adenine dinucleotide phosphate + UDP-N-acetylmuramate in the cytosol. UDP-N-acetylenolpyruvoylglucosamine reductase (EC 1.1.1.158), encoded by BACHE_RS09380. MetaNetX MNXR55988.
- L-alanine + ATP + UDP-N-acetylmuramate => ADP + proton + hydrogenphosphate + UDP-N-acetylmuramoyl-L-alanine in the cytosol. UDP-N-acetylmuramoyl-L-alanine synthetase (EC 6.3.2.8), encoded by BACHE_RS02470. MetaNetX MNXR55986.
- ATP + D-Glutamate + UDP-N-acetylmuramoyl-L-alanine => ADP + proton + hydrogenphosphate + UDP-N-acetylmuramoyl-L-alanyl-D-glutamate in the cytosol. UDP-N-acetylmuramoyl-L-alanyl-D-glutamate synthetase (EC 6.3.2.9), encoded by BACHE_RS02455. MetaNetX MNXR5205.
- meso-2,6-Diaminoheptanedioate + ATP + UDP-N-acetylmuramoyl-L-alanyl-D-glutamate => ADP + proton + hydrogenphosphate + UDP-N-acetylmuramoyl-L-alanyl-D-gamma-glutamyl-meso-2,6-diaminopimelate in the cytosol. UDP-N-acetylmuramoyl-L-alanyl-D-glutamyl-meso-2,6-diaminopimelate synthetase (EC 6.3.2.13), encoded by BACHE_RS02445. MetaNetX MNXR5186.
- D-Alanyl-D-alanine + ATP + UDP-N-acetylmuramoyl-L-alanyl-D-gamma-glutamyl-meso-2,6-diaminopimelate => ADP + proton + hydrogenphosphate + UDP-N-acetylmuramoyl-L-alanyl-D-glutamyl-meso-2,6-diaminopimeloyl-D-alanyl-D-alanine in the cytosol. UDP-N-acetylmuramoyl-L-alanyl-D-glutamyl-meso-2,6-diaminopimeloyl-D-alanyl-D-alanine synthetase (EC 6.3.2.15), no gene assigned. MetaNetX MNXR5251.
- Undecaprenyl phosphate + UDP-N-acetylmuramoyl-L-alanyl-D-glutamyl-meso-2,6-diaminopimeloyl-D-alanyl-D-alanine => Undecaprenyl-diphospho-N-acetylmuramoyl-L-alanyl-D-glutamyl-meso-2,6-diaminopimeloyl-D-alanyl-D-alanine + UMP in the cytosol. phospho-N-acetylmuramoyl-pentapeptide-transferase (meso-2,6-diaminopimelate) (EC 2.7.8.13), encoded by BACHE_RS02450. MetaNetX MNXR4101.
- UDP-N-acetyl-alpha-D-glucosamine(2-) + Undecaprenyl-diphospho-N-acetylmuramoyl-L-alanyl-D-glutamyl-meso-2,6-diaminopimeloyl-D-alanyl-D-alanine => proton + Undecaprenyl-diphospho-N-acetylmuramoyl-(N-acetylglucosamine)-L-ala-D-glu-meso-2,6-diaminopimeloyl-D-ala-D-ala + UDP in the cytosol. UDP-N-acetylglucosamine-N-acetylmuramyl-(pentapeptide)pyrophosphoryl-undecaprenol N-acetylglucosamine transferase (EC 2.4.1.227), encoded by BACHE_RS02465. MetaNetX MNXR55985.
- ATP + Ammonium + Undecaprenyl-diphospho-N-acetylmuramoyl-(N-acetylglucosamine)-L-ala-D-glu-meso-2,6-diaminopimeloyl-D-ala-D-ala => ADP + proton + hydrogenphosphate + Undecaprenyl-diphospho-N-acetylmuramoyl-(N-acetylglucosamine)-L-alanyl-D-glutaminyl-meso-2,6-diaminopimeloyl-D-alanyl-D-alanine in the cytosol. glutamine synthetase (uaagmda) (EC 6.3.1.2), encoded by BACHE_RS02905. MetaNetX MNXR83021.
- Peptidoglycan polymer (n-1 subunits) + proton + Undecaprenyl-diphospho-N-acetylmuramoyl-(N-acetylglucosamine)-L-ala-D-glu-meso-2,6-diaminopimeloyl-D-ala-D-ala => Peptidoglycan polymer (n subunits) + Carbon dioxide + Undecaprenyl diphosphate in the cytosol. Peptidoglycan subunit synthesis, encoded by BACHE_RS08380 or BACHE_RS01360. MetaNetX MNXR67415.
- Water + Undecaprenyl diphosphate => proton + hydrogenphosphate + Undecaprenyl phosphate in the cytosol. undecaprenyl-diphosphatase (EC 3.6.1.27), encoded by BACHE_RS03795. MetaNetX MNXR55989.
- UDP-N-acetyl-alpha-D-glucosamine(2-) + Undecaprenyl phosphate => UMP + Undecaprenyl diphospho N-acetyl-glucosamine in the cytosol. UDP-N-acetylglucosamine:undecaprenylphosphate N-acetylglucosamine -1-phosphate transferase (EC 2.7.8.33), encoded by BACHE_RS11135 or BACHE_RS14560 or BACHE_RS10750 or BACHE_RS09845. MetaNetX MNXR81467.
- UDP-N-acetylmuramoyl-L-alanyl-gamma-D-glutamyl-L-lysyl-D-alanyl-D-alanine + Undecaprenyl phosphate => Undecaprenyl-diphospho-N-acetylmuramoyl-L-alanyl-gamma-D-glutamyl-L-lysyl-D-alanyl-D-alanine + UMP in the cytosol. phospho-N-acetylmuramoyl-pentapeptide-transferase (gamma-glutamate) (EC 2.7.8.13), encoded by BACHE_RS02450. MetaNetX MNXR55822.
- Undecaprenyl-diphospho-N-acetylmuramoyl-L-alanyl-gamma-D-glutamyl-L-lysyl-D-alanyl-D-alanine + UDP-N-acetyl-alpha-D-glucosamine(2-) => proton + Undecaprenyl-diphospho-N-acetylmuramoyl-(N-acetylglucosamine)-L-alanyl-gamma-D-glutamyl-L-lysyl-D-alanyl-D-alanine + UDP in the cytosol. UDP-N-acetylglucosamine-N-acetylmuramyl-(pentapeptide)pyrophosphoryl-undecaprenol N-acetylglucosamine transferase (EC 2.4.1.227), encoded by BACHE_RS02465. MetaNetX MNXR55984.
- ATP + Ammonium + Undecaprenyl-diphospho-N-acetylmuramoyl-(N-acetylglucosamine)-L-alanyl-gamma-D-glutamyl-L-lysyl-D-alanyl-D-alanine => ADP + proton + hydrogenphosphate + Undecaprenyl-diphospho-N-acetylmuramoyl-(N-acetylglucosamine)-L-alanyl-D-isoglutaminyl-L-lysyl-D-alanyl-D-alanine in the cytosol. glutamine synthetase (uaaGgla) (EC 6.3.1.2), encoded by BACHE_RS02905. MetaNetX MNXR83020.
- Farnesyl diphosphate + 8 Isopentenyl diphosphate => 8 Diphosphate + Undecaprenyl diphosphate in the cytosol. Undecaprenyl diphosphate synthase (EC 2.5.1.31), encoded by BACHE_RS01700 or BACHE_RS03365. MetaNetX MNXR55990.